AMP biosynthesis via salvage pathway in Thermococcus peptonophilus

Class: Purine metabolism. Proteins placed by automatic annotation (unreviewed entries).

Sub-pathway: AMP from ADP
Step 1 of 1: adenylate kinase (EC 2.7.4.3). Genes: adk (A0127_01030, A0A142CSV4)
  AMP + ATP = 2 ADP [RHEA:12973]
